Organism: Anaerolinea thermophila UNI-1, genome GCF_000199675.1 (Chloroflexota); 4 of 9 orthologous groups of one pathway present.

- PncB, Nicotinate phosphoribosyltransferase (COG1488; EC 6.3.4.21): ANT_RS13965 (WP_013561174.1, 447 aa)
  5-phospho-alpha-D-ribose 1-diphosphate + nicotinate + ATP + H2O = nicotinate beta-D-ribonucleotide + ADP + phosphate + diphosphate
- NadD, Nicotinate mononucleotide adenylyltransferase (COG1057; EC 2.7.7.18): ANT_RS06605 (WP_013559738.1, 208 aa)
  nicotinate beta-D-ribonucleotide + ATP + H(+) = deamido-NAD(+) + diphosphate
- NadE, NAD+ synthase (COG0171; EC 6.3.1.5): ANT_RS03885 (WP_013559204.1, 276 aa), ANT_RS10025 (WP_013560402.1, 323 aa)
  deamido-NAD(+) + NH4(+) + ATP = AMP + diphosphate + NAD(+) + H(+)
- PncC, Nicotinamide mononucleotide deamidase (COG1546; EC 3.5.1.42): ANT_RS12410 (WP_013560871.1, 179 aa)
  beta-nicotinamide D-ribonucleotide + H2O = nicotinate beta-D-ribonucleotide + NH4(+)
Not found in this genome: NadB (COG0029), NadA (COG0379), NadC (COG0157), NadR (COG1056), NadR3 (COG3172)

Pathway or system: NAD biosynthesis.
